Solute transport > carrier-mediated transport > APC superfamily > AAAP family > proline transporter (ProT)
Lolium perenne, MapMan bin assignment (PLAZA 5.0)

Identifier: 24.2.3.4.3
Parent bin: Solute transport > carrier-mediated transport > APC superfamily > AAAP family

Genes assigned to this bin (5):
- V3.Lp_chr2_0G13484
- V3.Lp_chr2_0G13486
- V3.Lp_chr3_0G22188
- V3.Lp_chr3_0G22202
- V3.Lp_chr4_0G13374
